Pathway: Quorum sensing - Candidatus Methylacidiphilum fumarolicum
KEGG pathway mfh02024
Organism: Candidatus Methylacidiphilum fumarolicum (Prokaryotes > Bacteria > Verrucomicrobiota > Methylacidiphilum)
Projected from a reference pathway through KEGG orthologs, so not all of it need apply to this organism.
Class: Cellular Processes > Cellular community - prokaryotes

Quorum sensing (QS) is a regulatory system that allows bacteria to share information about cell density and adjust gene expression accordingly. All QS bacteria produce and release chemical signal molecules called autoinducers (AIs) that increase in concentration as a function of cell density. The most commonly studied AIs belong to one of the following three categories: acylated homoserine lactones, also referred to as AI-1, used by Gram-negative bacteria; peptide signals, used by Gram-positive bacteria; and AI-2, used by both Gram-negative and Gram-positive bacteria. QS can be divided into at least 4 steps: production of AIs by the bacterial cell; release of AIs, either actively or passively, into the surrounding environment; recognition of AIs by specific receptors; and leading to changes in gene regulation once they exceed a threshold concentration. The processes controlled by QS include virulence, competence, conjugation, antibiotic production, motility, sporulation, and biofilm formation.

## Genes
* trpE (MFUM_0661): Anthranilate synthase component 1 [K01657; EC 4.1.3.27]
* pabA (MFUM_0662): aminodeoxychorismate synthase subunit 2 [K01658; EC 4.1.3.27]
* aroF (MFUM_1614): 3-deoxy-7-phosphoheptulonate synthase, Tyr-sensitive [K01626; EC 2.5.1.54]
* kdpE (MFUM_1842): DNA-binding transcriptional activator KdpE [K07667]
* gadA (MFUM_0149): Glutamate decarboxylase [K01580; EC 4.1.1.15]
* csgD (MFUM_0777): Transcriptional regulator LuxR family [K19666]
* MFUM_0848: Diaminohydroxyphosphoribosylaminopyrimidine deaminase,5-amino-6-(5-phosphoribosylamino)uracil reductase [K11752; EC 3.5.4.26, 1.1.1.193]
* MFUM_1229: Oligopeptide ABC transporter, periplasmic oligopeptide-binding protein oppA (TC 3.A.1.5.1) [K15580]
* oppB (MFUM_0711): murein tripeptide ABC transporter/oligopeptide ABC transporter inner membrane subunit OppB [K15581]
* oppC (MFUM_0710): murein tripeptide ABC transporter/oligopeptide ABC transporter inner membrane subunit OppC [K15582]
* ddpA (MFUM_0239): ABC-type dipeptide transport system, periplasmic component [K02035]
* appB (MFUM_0245): Oligopeptide transport system permease protein AppB [K02033]
* dppC (MFUM_0244): ABC-type dipeptide/oligopeptide/nickel transport system, permease component [K02034]
* dppD (MFUM_0243): ABC-type dipeptide/oligopeptide/nickel transport system, ATPase component [K02031]
* appF (MFUM_0242): ABC-type oligopeptide transport system, ATPase component [K02032]
* yidC (MFUM_1117): Membrane protein insertase YidC [K03217]
* secF (MFUM_0405): Protein translocase subunit SecD,Protein-export membrane protein SecF [K12257]
* secE (MFUM_1025): Preprotein translocase subunit SecE [K03073]
* secG (MFUM_1230): Protein-export membrane protein SecG [K03075]
* secY (MFUM_0972): Sec translocon subunit SecY [K03076]
* MFUM_0404: Preprotein translocase subunit YajC (TC 3.A.5.1.1) [K03210]
* secA (MFUM_1923): Protein translocase subunit SecA [K03070; EC 7.4.2.8]
* MFUM_0847: Signal recognition particle receptor protein FtsY (=alpha subunit) (TC 3.A.5.1.1) [K03110]
* ffh (MFUM_1514): Signal recognition particle protein [K03106; EC 3.6.5.4]

## Compounds on the reference map, across all species
Oxygen; Orthophosphate; Sulfate; Succinate semialdehyde; 4-Aminobutanoate; L-Noradrenaline; L-Adrenaline; L-Fucose; N-Butyryl-L-homoserine lactone; N-(3-Oxooctanoyl)homoserine lactone; N-Heptanoylhomoserine lactone; N-(3-Hydroxy-7-cis-tetradecenoyl)homoserine lactone; 2-Heptyl-3-hydroxy-quinolone; AI-2; 3',5'-Cyclic diGMP; CAI-1; N-Acyl-L-homoserine lactone; cis-11-Methyl-2-dodecenoic acid; 2-Heptyl-4(1H)-quinolone; N-(4-Coumaroyl)-L-homoserine lactone; (4S)-4-Hydroxy-5-phosphooxypentane-2,3-dione; N-(3-Hydroxybutanoyl)-L-homoserine lactone; N-Hexanoyl-L-homoserine lactone; N-(3-Oxohexanoyl)-L-homoserine lactone; N-Octanoyl-L-homoserine lactone; N-3-Hydroxyoctanoyl-L-homoserine lactone; N-3-Oxo-dodecanoyl-L-homoserine lactone; cis-2-Dodecenoic acid; AIP-1; CSP; CSP; Blp; SHP2; SHP3; cCF10; iCF10; cAD1; iAD1; ComX pheromone; PhrA pentapeptide; PhrC pentapeptide; PhrE pentapeptide; PhrF pentapeptide; PhrG pentapeptide; PhrH pentapeptide; PhrK pentapeptide; NprX peptide; PapR peptide; AIP-2; AIP-3; AIP-4; AgrD peptide; AgrD1 peptide; GBAP; R-THMF

## Related pathways
* Flagellar assembly
